A KEGG organism pathway
Organism: Lolium rigidum (rigid ryegrass) (Eukaryotes > Plants > Monocots > Grass family)
The steps and any description are KEGG's general ones. This genome's genes are matched to them by orthology.

Interactions and regulation (reference wiring, genes placed by orthology):
* The complex of 124702331 [PHYB] + 124646530 [PIF3]/124647683 [PIF3]/124664805 [PIF3] induces expression of 124687311 [LHY]/124687377 [LHY].
* 124687311 [LHY]/124687377 [LHY] represses expression of 124660264 [TOC1]/124692652 [TOC1] and 124671553 [TCP21] group (124671553 [TCP21], 124687563 [TCP21], 124687594 [TCP21], 124688906 [TCP21]).
* 124660264 [TOC1]/124692652 [TOC1] inhibits 124671553 [TCP21] group.
* 124660264 [TOC1]/124692652 [TOC1] represses expression of 124658907 [GI].
* 124646530 [PIF3]/124647683 [PIF3]/124664805 [PIF3] binds 124702331 [PHYB].
* 124706886 [ELF3] inhibits 124702331 [PHYB].
* 124702331 [PHYB] changes state to 124702331 [PHYB].
* 124670176 [PRR7] represses expression of 124687311 [LHY]/124687377 [LHY].
* 124704122 [PHYA] changes state to 124704122 [PHYA].
* 124646530 [PIF3]/124647683 [PIF3]/124664805 [PIF3] binds 124704122 [PHYA].
* 124692807 [CRY1] inhibits the complex of 124681041 [RFWD2] group (124681041 [RFWD2], 124686137 [RFWD2], 124689534 [RFWD2], 124693213 [RFWD2]) + 124706886 [ELF3] and the complex of 124681041 [RFWD2] group + 124691563 [SPA1_2]/124707072 [SPA1_2]/124667017 [SPA3_4].
* The complex of 124681041 [RFWD2] group + 124691563 [SPA1_2]/124707072 [SPA1_2]/124667017 [SPA3_4] inhibits 124665389 [HY5]/124683802 [HY5]/124691964 [HY5] by ubiquitination.
* The complex of 124681041 [RFWD2] group + 124706886 [ELF3] inhibits 124658907 [GI] by ubiquitination.
* 124658907 [GI] activates the complex of 124702835 [FKF1] + 124658907 [GI] and the complex of 124691180 [ZTL] group (124691180 [ZTL], 124691282 [ZTL], 124698350 [ZTL], 124702834 [ZTL]) + 124658907 [GI].
* The complex of 124691180 [ZTL] group + 124658907 [GI] inhibits 124660264 [TOC1]/124692652 [TOC1] by ubiquitination.

Genes:
* 124648760: chalcone synthase 1-like [K00660; EC 2.3.1.74]
* 124702831: chalcone synthase 2 [K00660; EC 2.3.1.74]
* 124704392: chalcone synthase 2-like [K00660; EC 2.3.1.74]
* 124701717: casein kinase II subunit alpha-2-like [K03097; EC 2.7.11.1]
* 124701729: casein kinase II subunit alpha-2-like [K03097; EC 2.7.11.1]
* 124694411: putative casein kinase II subunit beta-4 [K03115]
* 124681041: E3 ubiquitin-protein ligase COP1-like [K10143; EC 2.3.2.27]
* 124686137: WD repeat-containing protein RUP2-like [K10143; EC 2.3.2.27]
* 124689534: WD repeat-containing protein RUP2-like [K10143; EC 2.3.2.27]
* 124693213: E3 ubiquitin-protein ligase COP1-like [K10143; EC 2.3.2.27]
* 124691180: putative adagio-like protein 2 [K12115]
* 124691282: putative adagio-like protein 2 [K12115]
* 124698350: adagio-like protein 1 [K12115]
* 124702834: adagio-like protein 1 [K12115]
* 124702835: adagio-like protein 3 [K12116]
* 124692807: cryptochrome-1-like [K12118]
* 124704122: phytochrome A type 3 [K12120]
* 124702331: phytochrome B-like [K12121]
* 124658907: GIGANTEA [K12124]
* 124706886: protein EARLY FLOWERING 3 [K12125]
* 124646530: transcription factor APG-like isoform X1 [K12126]
* 124647683: transcription factor APG-like [K12126]
* 124664805: transcription factor PHYTOCHROME INTERACTING FACTOR-LIKE 15-like [K12126]
* 124660264: two-component response regulator-like PRR1 isoform X1 [K12127]
* 124692652: two-component response regulator-like PRR1 [K12127]
* 124670176: two-component response regulator-like PRR37 isoform X1 [K12129]
* 124687311: protein CCA1-like [K12133]
* 124687377: LOW QUALITY PROTEIN: protein CCA1-like [K12133]
* 124671553: transcription factor TCP7-like [K16221]
* 124687563: transcription factor TCP7-like [K16221]
* 124687594: transcription factor TCP7-like [K16221]
* 124688906: transcription factor TCP7-like [K16221]
* 124694159: protein TWIN SISTER of FT-like [K16223]
* 124691563: protein SUPPRESSOR OF PHYA-105 1-like [K16240]
* 124707072: protein SUPPRESSOR OF PHYA-105 1-like [K16240]
* 124665389: transcription factor HY5-like [K16241]
* 124683802: transcription factor HY5-like [K16241]
* 124691964: transcription factor HY5-like [K16241]
* 124667017: protein SPA1-RELATED 4-like isoform X1 [K26557]

The pathway described above: Circadian rhythm - plant - Lolium rigidum (rigid ryegrass)
KEGG pathway lrd04712
Class: Organismal Systems > Environmental adaptation
